Organism: Trabulsiella guamensis ATCC 49490. Proteins placed by automatic annotation (unreviewed entries).

Member: thymidylate synthase (EC 2.1.1.45). Genes: thyA (GTGU_02690, A0A085A7H4)
  dUMP + (6R)-5,10-methylene-5,6,7,8-tetrahydrofolate = 7,8-dihydrofolate + dTMP [RHEA:12104]

Pathway: dTTP biosynthesis (pyrimidine metabolism) in Trabulsiella guamensis ATCC 49490.
